MapMan bin: Cell wall organisation > hemicellulose > xyloglucan > biosynthesis > galactosyltransferase (XLT2)
Species: Secale cereale
Database: MapMan bin assignment (PLAZA 5.0)
Identifier: 21.2.1.1.6
Parent bin: Cell wall organisation > hemicellulose > xyloglucan > biosynthesis

Genes assigned to this bin (2):
- GWHGASIY010286
- GWHGASIY010287
